RNA polymerase - Actinoplanes friuliensis
KEGG pathway afs03020
Organism: Actinoplanes friuliensis (Prokaryotes > Bacteria > Actinomycetota > Actinoplanes)
The steps and any description are KEGG's general ones. This genome's genes are matched to them by orthology.
Class: Genetic Information Processing > Transcription

Genes:
- rpoB (AFR_04460): DNA-directed RNA polymerase subunit beta [K03043; EC 2.7.7.6]
- AFR_04465: DNA-directed RNA polymerase subunit beta' [K03046; EC 2.7.7.6]
- AFR_04655: DNA-directed RNA polymerase subunit alpha [K03040; EC 2.7.7.6]
- rpoZ (AFR_30585): DNA-directed RNA polymerase subunit omega [K03060; EC 2.7.7.6]
